Organism: Capsella rubella
Source: PlantRegMap
Method: promoter motif matches that lie in conserved elements or pass the FunTFBS conservation filter

Targets with a functional binding site (FunTFBS) (34):
Carubv10000923m.g, Carubv10001299m.g, Carubv10001448m.g, Carubv10001487m.g, Carubv10002187m.g, Carubv10002245m.g, Carubv10004964m.g, Carubv10005196m.g, Carubv10005647m.g, Carubv10006316m.g, Carubv10007783m.g, Carubv10008435m.g, Carubv10009127m.g, Carubv10009437m.g, Carubv10010213m.g, Carubv10010620m.g, Carubv10012022m.g, Carubv10012245m.g, Carubv10013226m.g, Carubv10014536m.g, Carubv10014823m.g, Carubv10015442m.g, Carubv10016371m.g, Carubv10017068m.g, Carubv10018944m.g,
Carubv10020339m.g, Carubv10020941m.g, Carubv10022403m.g, Carubv10023908m.g, Carubv10023990m.g, Carubv10024601m.g, Carubv10025844m.g, Carubv10028328m.g, Carubv10028622m.g

Targets with a motif in a conserved element (85):
Carubv10012348m.g, Carubv10021766m.g, Carubv10012468m.g, Carubv10016375m.g, Carubv10028272m.g, Carubv10025169m.g, Carubv10010533m.g, Carubv10013130m.g, Carubv10005928m.g, Carubv10001084m.g, Carubv10020929m.g, Carubv10026484m.g, Carubv10006951m.g, Carubv10012956m.g, Carubv10025046m.g, Carubv10013086m.g, Carubv10004161m.g, Carubv10001937m.g, Carubv10021065m.g, Carubv10027950m.g, Carubv10020822m.g, Carubv10014215m.g, Carubv10002912m.g, Carubv10027392m.g, Carubv10020960m.g,
Carubv10021534m.g, Carubv10004305m.g, Carubv10007493m.g, Carubv10004447m.g, Carubv10004081m.g, Carubv10013996m.g, Carubv10025942m.g, Carubv10028318m.g, Carubv10028608m.g, Carubv10000587m.g, Carubv10000537m.g, Carubv10002877m.g, Carubv10017963m.g, Carubv10006778m.g, Carubv10027385m.g, Carubv10013295m.g, Carubv10014747m.g, Carubv10010411m.g, Carubv10017111m.g, Carubv10014825m.g, Carubv10009956m.g, Carubv10024677m.g, Carubv10004435m.g, Carubv10016787m.g, Carubv10001549m.g,
Carubv10001736m.g, Carubv10005383m.g, Carubv10003198m.g, Carubv10005686m.g, Carubv10014543m.g, Carubv10026217m.g, Carubv10010984m.g, Carubv10027299m.g, Carubv10012615m.g, Carubv10002330m.g, Carubv10022019m.g, Carubv10010475m.g, Carubv10007372m.g, Carubv10000082m.g, Carubv10005352m.g, Carubv10017374m.g, Carubv10015796m.g, Carubv10002659m.g, Carubv10025273m.g, Carubv10010689m.g, Carubv10009393m.g, Carubv10010860m.g, Carubv10010546m.g, Carubv10009966m.g, Carubv10005287m.g,
Carubv10016222m.g, Carubv10001757m.g, Carubv10003465m.g, Carubv10026110m.g, Carubv10010227m.g, Carubv10022075m.g, Carubv10028571m.g, Carubv10001997m.g, Carubv10015037m.g, Carubv10015330m.g

Regulon: Carubv10015085m.g targets
